L-leucine biosynthesis in Candidatus Methylomirabilis lanthanidiphila

Class: Amino-acid biosynthesis. Proteins placed by automatic annotation (unreviewed entries).

Sub-pathway: L-leucine from 3-methyl-2-oxobutanoate
Step 1 of 4: 2-isopropylmalate synthase (EC 2.3.3.13). Genes: leuA (MELA_00560, A0A564ZFY3)
  3-methyl-2-oxobutanoate + acetyl-CoA + H2O = (2S)-2-isopropylmalate + CoA + H(+) [RHEA:21524]
Step 2 of 4: 3-isopropylmalate dehydratase (EC 4.2.1.33). Genes: leuC (MELA_02342, A0A564ZN23)
  (2R,3S)-3-isopropylmalate = (2S)-2-isopropylmalate [RHEA:32287]
Step 3 of 4: 3-isopropylmalate dehydrogenase (EC 1.1.1.85). Genes: leuB (MELA_01567, A0A564ZIM1)
  (2R,3S)-3-isopropylmalate + NAD(+) = 4-methyl-2-oxopentanoate + CO2 + NADH [RHEA:32271]
Step 4 of 4: branched-chain-amino-acid transaminase (EC 2.6.1.42). Genes: ilvE (MELA_02148, A0A564ZKR0)
  L-leucine + 2-oxoglutarate = 4-methyl-2-oxopentanoate + L-glutamate [RHEA:18321]
  L-valine + 2-oxoglutarate = 3-methyl-2-oxobutanoate + L-glutamate [RHEA:24813]
  L-isoleucine + 2-oxoglutarate = (S)-3-methyl-2-oxopentanoate + L-glutamate [RHEA:24801]
